Pathway: Virion - Hepatitis viruses - Colossoma macropomum (tambaqui)
KEGG pathway cmao03272
Organism: Colossoma macropomum (tambaqui) (Eukaryotes > Animals > Fishes > Characiformes)
Projected from a reference pathway through KEGG orthologs, so not all of it need apply to this organism.
Class: Genetic Information Processing > Information processing in viruses

Genes:
  dpp4 (118800088): dipeptidyl-peptidase 4 [K01278; EC 3.4.14.5]
  118806366: dipeptidyl-peptidase 4 [K01278; EC 3.4.14.5]
  egfra (118796721): epidermal growth factor receptor [K04361; EC 2.7.10.1]
  118823220: epidermal growth factor receptor-like isoform X1 [K04361; EC 2.7.10.1]
  cldn15la (118796805): claudin 15-like a [K06087]
  118796811: claudin [K06087]
  118796988: claudin [K06087]
  cldnj (118797069): claudin j [K06087]
  118797156: claudin [K06087]
  118797222: claudin [K06087]
  118797281: claudin [K06087]
  118797287: claudin [K06087]
  118797288: claudin [K06087]
  118797335: claudin [K06087]
  cldnf (118797386): claudin f [K06087]
  cldn8 (118798054): claudin-8 [K06087]
  cldn15lb (118798702): claudin 15-like b isoform X1 [K06087]
  cldn11b (118798856): claudin-11b [K06087]
  cldn12 (118799213): claudin-12 [K06087]
  cldn19 (118799596): claudin-19 isoform X1 [K06087]
  118801932: claudin [K06087]
  cldn10l2 (118802034): claudin [K06087]
  cldn10c (118802038): claudin [K06087]
  cldn10b (118802040): claudin-10 isoform X1 [K06087]
  cldng (118803064): claudin-like protein ZF-A9 [K06087]
  cldn31 (118803206): claudin [K06087]
  cldn18 (118804739): claudin-18 [K06087]
  cldn11a (118804772): claudin-11a [K06087]
  118805680: claudin [K06087]
  cldnk (118806104): claudin k [K06087]
  cldn34a (118807444): claudin-34 [K06087]
  si:ch211-181l5.2 (118807446): claudin-10 [K06087]
  118807519: claudin [K06087]
  si:busm1-52i16.2 (118807524): claudin-10 [K06087]
  cldn10a (118808087): claudin-10a [K06087]
  cldn5a (118813472): claudin 5a [K06087]
  118814938: claudin [K06087]
  118814939: claudin [K06087]
  118816191: claudin [K06087]
  118818739: claudin [K06087]
  118819183: claudin [K06087]
  118819428: claudin [K06087]
  zgc:136892 (118819645): claudin-4 [K06087]
  118819647: claudin [K06087]
  cldnc (118819890): claudin c [K06087]
  cldnh (118819891): claudin h [K06087]
  cldn2 (118819999): claudin-2 [K06087]
  118820172: claudin [K06087]
  cldn28 (118820173): claudin [K06087]
  cldnb (118820320): claudin b [K06087]
  118820454: claudin [K06087]
  cldni (118821152): claudin i [K06087]
  118822281: claudin [K06087]
  118822292: claudin [K06087]
  118822750: claudin [K06087]
  118822751: claudin [K06087]
  118822895: claudin [K06087]
  118822896: claudin [K06087]
  118822897: claudin [K06087]
  118823244: claudin [K06087]
  cldn7b (118824909): claudin-7-B [K06087]
  cldn5b (118824946): claudin-5b [K06087]
  cldn1 (118825629): claudin-1 [K06087]
  cldn15a (118825662): claudin-15a [K06087]
  cldn7a (118826029): claudin-7-A [K06087]
  zgc:110333 (118827101): claudin-8 [K06087]
  118827106: claudin [K06087]
  si:dkey-98f17.3 (118827585): putative claudin-24 [K06087]
  si:ch73-61d6.3 (118814002): occludin [K06088]
  oclna (118824271): occludin [K06088]
  oclnb (118827333): occludin b [K06088]
  hspg2 (118822406): basement membrane-specific heparan sulfate proteoglycan core protein [K06255]
  cd9b (118812432): CD9 antigen [K06460]
  cd9a (118818035): CD9 antigen [K06460]
  cd63 (118821957): CD63 antigen [K06497]
  cd81b (118801413): CD81 antigen [K06508]
  cd81a (118817483): CD81 antigen [K06508]
  lamp1a (118798122): lysosome-associated membrane glycoprotein 1a [K06528]
  lamp1b (118815184): lysosome-associated membrane glycoprotein 1b [K06528]
  118808831: epithelial cell adhesion molecule [K06737]
  epcam (118810218): epithelial cell adhesion molecule [K06737]
  tsg101a (118811526): ESCRT-I complex subunit TSG101 [K12183]
  tsg101b (118817538): ESCRT-I complex subunit TSG101 [K12183]
  chmp4ba (118808726): charged multivesicular body protein 4A/B [K12194]
  118813612: charged multivesicular body protein 4A/B [K12194]
  vps4a (118806554): vacuolar protein sorting-associated protein 4A [K12196]
  118818934: vacuolar protein sorting-associated protein 4B-like [K12196]
  vps4b (118825724): vacuolar protein sorting-associated protein 4B isoform X1 [K12196]
  chmp1a (118806553): charged multivesicular body protein 1 [K12197]
  118807379: charged multivesicular body protein 1 [K12197]
  chmp1b (118814425): charged multivesicular body protein 1 [K12197]
  pdcd6ip (118805606): programmed cell death 6-interacting protein [K12200]
  ldlrb (118807908): low-density lipoprotein receptor [K12473]
  ldlra (118821516): low-density lipoprotein receptor [K12473]
  scarb1 (118824326): scavenger receptor class B member 1 isoform X1 [K13885]
  slc10a1 (118815694): solute carrier family 10 (sodium/bile acid cotransporter), member 1 [K14341]
  118823933: solute carrier family 10 (sodium/bile acid cotransporter), member 1 [K14341]
  chmp7 (118813292): charged multivesicular body protein 7 [K15053]
  ist1 (118818980): vacuolar protein sorting-associated protein IST1 [K19476]
  tgoln2 (118813134): trans-Golgi network integral membrane protein [K27870]
